Chlorocyclohexane and chlorobenzene degradation - Rouxiella badensis subsp. acadiensis
KEGG pathway rbad00361
Organism: Rouxiella badensis subsp. acadiensis (Prokaryotes > Bacteria > Enterobacteria > Rouxiella)
The steps and any description are KEGG's general ones. This genome's genes are matched to them by orthology.
Class: Metabolism > Xenobiotics biodegradation and metabolism

[Reactions]
- 2,5-Dichloro-carboxymethylenebut-2-en-4-olide => 2,5-Dichloro-4-oxohex-2-enedioate. 2,5-Dichloro-carboxymethylenebut-2-en-4-olide + H2O <=> 2,5-Dichloro-4-oxohex-2-enedioate (R06835, EC 3.1.1.45). Catalysed by carboxymethylenebutenolidase: H2866_00665, H2866_09235.
- Chloroacetic acid => Glycolate. Chloroacetic acid + H2O <=> Glycolate + Hydrochloric acid (R05287, EC 3.8.1.2). Catalysed by 2-haloacid dehalogenase: H2866_20280.
- cis-2-Chloro-4-carboxymethylenebut-2-en-1,4-olide => 2-Chloromaleylacetate. cis-2-Chloro-4-carboxymethylenebut-2-en-1,4-olide + H2O <=> 2-Chloromaleylacetate (R05511, EC 3.1.1.45). Catalysed by carboxymethylenebutenolidase: H2866_00665, H2866_09235.
- trans-4-Carboxymethylenebut-2-en-4-olide => 2-Maleylacetate. trans-4-Carboxymethylenebut-2-en-4-olide + H2O <=> 2-Maleylacetate (R06838, EC 3.1.1.45). Catalysed by carboxymethylenebutenolidase: H2866_00665, H2866_09235.
- 4-Chlorocatechol => 3-Chloro-cis,cis-muconate. 4-Chlorocatechol + Oxygen <=> 3-Chloro-cis,cis-muconate (R04258, EC 1.13.11.1). Catalysed by catechol 1,2-dioxygenase: catA (H2866_19725).
- cis-4-Carboxymethylenebut-2-en-4-olide => 2-Maleylacetate. cis-4-Carboxymethylenebut-2-en-4-olide + H2O <=> 2-Maleylacetate (R03893, EC 3.1.1.45). Catalysed by carboxymethylenebutenolidase: H2866_00665, H2866_09235.
- 3-Chloro-cis,cis-muconate => Protoanemonin. 3-Chloro-cis,cis-muconate <=> Protoanemonin + Hydrochloric acid + CO2 (R05390, EC 5.5.1.1). Catalysed by muconate cycloisomerase: H2866_19715.
- Protoanemonin => cis-Acetylacrylate. Protoanemonin + H2O <=> cis-Acetylacrylate (R05510, EC 3.1.1.45). Catalysed by carboxymethylenebutenolidase: H2866_00665, H2866_09235.
- Tetrachlorocatechol => Tetrachloro-cis,cis-muconate. Tetrachlorocatechol + Oxygen <=> Tetrachloro-cis,cis-muconate (R09134, EC 1.13.11.1). Catalysed by catechol 1,2-dioxygenase: catA.
- 2,3,5-Trichlorodienelactone => 2,3,5-Trichloromaleylacetate. 2,3,5-Trichlorodienelactone + H2O <=> 2,3,5-Trichloromaleylacetate (R09136, EC 3.1.1.45). Catalysed by carboxymethylenebutenolidase: H2866_00665, H2866_09235.
